(R)-pantothenate biosynthesis in Klebsiella pneumoniae subsp. pneumoniae HS11286

Class: Cofactor biosynthesis. Proteins placed by automatic annotation (unreviewed entries).

Sub-pathway: (R)-pantoate from 3-methyl-2-oxobutanoate
Step 1 of 2: 3-methyl-2-oxobutanoate hydroxymethyltransferase (EC 2.1.2.11). Genes: panB (KPHS_08680, A0A0H3GMQ9)
  (6R)-5,10-methylene-5,6,7,8-tetrahydrofolate + 3-methyl-2-oxobutanoate + H2O = 2-dehydropantoate + (6S)-5,6,7,8-tetrahydrofolate [RHEA:11824]
Step 2 of 2: 2-dehydropantoate 2-reductase (EC 1.1.1.169). Genes: KPHS_11180 (A0A0H3GNH9), KPHS_23650 (A0A0H3GNZ5)
  (R)-pantoate + NADP(+) = 2-dehydropantoate + NADPH + H(+) [RHEA:16233]

Sub-pathway: beta-alanine from L-aspartate
Step 1 of 1: aspartate 1-decarboxylase (EC 4.1.1.11). Genes: panD (KPHS_08660, A0A0H3GRW9)
  L-aspartate + H(+) = beta-alanine + CO2 [RHEA:19497]

Sub-pathway: (R)-pantothenate from (R)-pantoate and beta-alanine
Step 1 of 1: pantoate--beta-alanine ligase (AMP-forming) (EC 6.3.2.1). Genes: panC (KPHS_08670, A0A0H3GID9)
  (R)-pantoate + beta-alanine + ATP = (R)-pantothenate + AMP + diphosphate + H(+) [RHEA:10912]
